Organism: Spirodela polyrhiza
Source: MapMan bin assignment (PLAZA 5.0)

Genes assigned to this bin (3):
- Spipo0G0043200
- Spipo0G0043300
- Spipo2G0097800

MapMan bin: Lipid metabolism > sphingolipid biosynthesis > glycosylinositol phosphorylceramide (GIPC) biosynthesis > GIPC N-acetylglucosamine transferase (GINT1)
Identifier: 5.4.14.4
Parent bin: Lipid metabolism > sphingolipid biosynthesis > glycosylinositol phosphorylceramide (GIPC) biosynthesis
